Fatty acid activation in Methylobrevis pamukkalensis PK2
Subsystem of EMBL GEMs Methylobrevis pamukkalensis PK2, a genome-scale metabolic model of Methylobrevis pamukkalensis PK2. It holds 6 reactions and 1 gene.
The model file names no subsystems; reactions are grouped by the subsystem or pathway that their identifiers have in BiGG, VMH, KEGG or MetaCyc, so a group may be only a fragment of its pathway.

reaction | equation | compartment | EC | gene rule | PMID
FACOAL160: Fatty acid  CoA ligase  hexadecanoate | ATP + CoA + Hexadecanoate (n-C16:0) -> AMP + Palmitoyl-CoA (n-C16:0CoA) + Diphosphate | cytosol | 6.2.1.3 | WP_083255421.1 | -
FACOAL161: Fatty acid  CoA ligase  hexadecenoate | ATP + CoA + Hexadecenoate (n-C16:1) -> AMP + Hexadecenoyl-CoA (n-C16:1CoA) + Diphosphate | cytosol | - | WP_083255421.1 | -
FACOAL180: Fatty acid  CoA ligase  octadecanoate | ATP + CoA + Octadecanoate (n-C18:0) -> AMP + Diphosphate + Stearoyl-CoA (n-C18:0CoA) | cytosol | 6.2.1.3 | WP_083255421.1 | -
FACOAL181: Fatty acid  CoA ligase  octadecenoate | ATP + CoA + Octadecenoate (n-C18:1) -> AMP + Octadecenoyl-CoA (n-C18:1CoA) + Diphosphate | cytosol | - | WP_083255421.1 | -
FACOAL200: Fatty-acid--CoA ligase | ATP + CoA + Arachidic acid -> AMP + Diphosphate + Arachidyl coenzyme A | cytosol | - | WP_083255421.1 | -
FACOAL80: Fatty-acid--CoA ligase (octanoate) | ATP + CoA + Octanoate (n-C8:0) -> AMP + Octanoyl-CoA (n-C8:0CoA) + Diphosphate | cytosol | 6.2.1.3 | WP_083255421.1 | -